L-methionine biosynthesis via salvage pathway in Cimex lectularius

Class: Amino-acid biosynthesis. Proteins placed by automatic annotation (unreviewed entries).

Sub-pathway: S-methyl-5-thio-alpha-D-ribose 1-phosphate from S-methyl-5'-thioadenosine (phosphorylase route)
Step 1 of 1: S-methyl-5'-thioadenosine phosphorylase (EC 2.4.2.28). Genes: LOC106670470 (A0A8I6S5A7)
  S-methyl-5'-thioadenosine + phosphate = 5-(methylsulfanyl)-alpha-D-ribose 1-phosphate + adenine [RHEA:11852]

Sub-pathway: L-methionine from S-methyl-5-thio-alpha-D-ribose 1-phosphate
Step 1 of 6: S-methyl-5-thioribose-1-phosphate isomerase (EC 5.3.1.23). Genes: LOC106669665 (A0A8I6TJB0)
  5-(methylsulfanyl)-alpha-D-ribose 1-phosphate = 5-(methylsulfanyl)-D-ribulose 1-phosphate [RHEA:19989]
Step 2 of 6: methylthioribulose 1-phosphate dehydratase (EC 4.2.1.109). Genes: 106662725 (A0A8I6RAR4)
  5-(methylsulfanyl)-D-ribulose 1-phosphate = 5-methylsulfanyl-2,3-dioxopentyl phosphate + H2O [RHEA:15549]
Step 5 of 6: acireductone dioxygenase (Ni(2+)-requiring) (EC 1.13.11.53); acireductone dioxygenase (Fe(2+)-requiring) (EC 1.13.11.54). Genes: LOC106662610 (A0A8I6RCU1)
  1,2-dihydroxy-5-(methylsulfanyl)pent-1-en-3-one + O2 = 3-(methylsulfanyl)propanoate + CO + formate + 2 H(+) [RHEA:14161]
  1,2-dihydroxy-5-(methylsulfanyl)pent-1-en-3-one + O2 = 4-methylsulfanyl-2-oxobutanoate + formate + 2 H(+) [RHEA:24504]
